Organism: Modicisalibacter xianhensis. Proteins placed by automatic annotation (unreviewed entries).

Member: thymidylate synthase (EC 2.1.1.45). Genes: thyA (SAMN04487959_101323, A0A1I2YCD2)
  dUMP + (6R)-5,10-methylene-5,6,7,8-tetrahydrofolate = 7,8-dihydrofolate + dTMP [RHEA:12104]

Pathway: dTTP biosynthesis (pyrimidine metabolism) in Modicisalibacter xianhensis.
